Organism: Lonicera japonica
Source: MapMan bin assignment (PLAZA 5.0)

Cofactor (1):
Lj2A41G64

Cofactor (2):
Lj9C568G3, Lj9C568T10

Cofactor (1):
Lj7C421T14

MapMan bin: Cytoskeleton organisation > actin and tubulin folding > post-CCT Tubulin folding pathway > TFC tubulin folding cofactors
Identifier: 20.3.3.1
Parent bin: Cytoskeleton organisation > actin and tubulin folding > post-CCT Tubulin folding pathway
Child terms with annotated genes: Cytoskeleton organisation > actin and tubulin folding > post-CCT Tubulin folding pathway > TFC tubulin folding cofactors > cofactor (TFC-B) (1); Cytoskeleton organisation > actin and tubulin folding > post-CCT Tubulin folding pathway > TFC tubulin folding cofactors > cofactor (TFC-D) (2); Cytoskeleton organisation > actin and tubulin folding > post-CCT Tubulin folding pathway > TFC tubulin folding cofactors > cofactor (TFC-E) (1)
